Pathway: Terpenoid backbone biosynthesis - Candidatus Cytomitobacter indipagum
KEGG pathway cip00900
Organism: Candidatus Cytomitobacter indipagum (Prokaryotes > Bacteria > Alphaproteobacteria > Cytomitobacter)
Derived from the reference map by orthology, which does not show that the pathway is active here.
Only part of this genome's gene assignments is listed here.
Class: Metabolism > Metabolism of terpenoids and polyketides

[Reactions]
- trans,trans-Farnesyl diphosphate => di-trans,poly-cis-Undecaprenyl diphosphate. trans,trans-Farnesyl diphosphate + 8 Isopentenyl diphosphate <=> di-trans,poly-cis-Undecaprenyl diphosphate + 8 Diphosphate (R06447, EC 2.5.1.31). Catalysed by undecaprenyl diphosphate synthase: uppS (FZC35_00445).
